EIF5A hypusination in Umbelopsis vinacea

Class: Protein modification. Proteins placed by automatic annotation (unreviewed entries).

Member: deoxyhypusine monooxygenase (EC 1.14.99.29). Genes: LIA1 (INT44_007382, A0A8H7PMI2)
  [eIF5A protein]-deoxyhypusine + AH2 + O2 = [eIF5A protein]-hypusine + A + H2O [RHEA:14101]
